Organism: Actinomyces radicidentis. Proteins placed by automatic annotation (unreviewed entries).

Sub-pathway: 2-hydroxy-3-oxobutyl phosphate from D-ribulose 5-phosphate
Step 1 of 1: 3,4-dihydroxy-2-butanone-4-phosphate synthase (EC 4.1.99.12); GTP cyclohydrolase II (EC 3.5.4.25). Genes: ribA (AXF14_12015, A0A0X8JGY2)
  D-ribulose 5-phosphate = (2S)-2-hydroxy-3-oxobutyl phosphate + formate + H(+) [RHEA:18457]
  GTP + 4 H2O = 2,5-diamino-6-hydroxy-4-(5-phosphoribosylamino)-pyrimidine + formate + 2 phosphate + 3 H(+) [RHEA:23704]

Sub-pathway: riboflavin from 2-hydroxy-3-oxobutyl phosphate and 5-amino-6-(D-ribitylamino)uracil
Step 1 of 2: 6,7-dimethyl-8-ribityllumazine synthase (EC 2.5.1.78). Genes: ribH (AXF14_12020, A0A109W348)
  (2S)-2-hydroxy-3-oxobutyl phosphate + 5-amino-6-(D-ribitylamino)uracil = 6,7-dimethyl-8-(1-D-ribityl)lumazine + phosphate + 2 H2O + H(+) [RHEA:26152]

Pathway: riboflavin biosynthesis (cofactor biosynthesis) in Actinomyces radicidentis.
